Phosphatidylinositol signaling pathway in Canis lupus familiaris

Class: Signal transduction. Proteins placed by automatic annotation (unreviewed entries).

Member. Genes: INPP4B (A0A8I3NYX0)
  1D-myo-inositol 3,4-bisphosphate + H2O = 1D-myo-inositol 3-phosphate + phosphate [RHEA:43388]
Member. Genes: INPP4A (A0A8I3P9G8)
  1D-myo-inositol 3,4-bisphosphate + H2O = 1D-myo-inositol 3-phosphate + phosphate [RHEA:43388]
  1D-myo-inositol 1,3,4-trisphosphate + H2O = 1D-myo-inositol 1,3-bisphosphate + phosphate [RHEA:43392]
Member. Genes: INPP4A (A0A8I3PEV8)
  1D-myo-inositol 1,3,4-trisphosphate + H2O = 1D-myo-inositol 1,3-bisphosphate + phosphate [RHEA:43392]
  1D-myo-inositol 3,4-bisphosphate + H2O = 1D-myo-inositol 3-phosphate + phosphate [RHEA:43388]
